Target: Crygs
Organism: Mus musculus (translated from human by orthology)
Evidence: text mining, prediction, high-throughput screens or automatic expansion of pathway diagrams; not curated as such by hand
Identifier: O35486
Protein name: Gamma-crystallin S

Text-mined or predicted regulation:
1. Transcription factors without a cited paper, each regulates transcription of Crygs: Cebpa, Ctcf, Ets1, Fos, Foxa1, Gata3, Hnf4a, Mitf, Stat1, Tal1, Tfap2c, Tp53 [PAZAR, DoRothEA confidence D]